Pyruvate fermentation to lactate in Scardovia wiggsiae F0424

Class: Fermentation. Proteins placed by automatic annotation (unreviewed entries).

Sub-pathway: (S)-lactate from pyruvate
Step 1 of 1: L-lactate dehydrogenase (EC 1.1.1.27). Genes: ldh (HMPREF9156_01091, J0WZQ7)
  (S)-lactate + NAD(+) = pyruvate + NADH + H(+) [RHEA:23444]
